Organism: Hoyosella subflava DQS3-9A1, genome GCF_000214175.1 (Actinomycetota); 10 of 11 orthologous groups of one pathway present.

- PrsA, Phosphoribosylpyrophosphate synthetase (COG0462; EC 2.7.6.1): AS9A_RS16680 (WP_013808274.1, 326 aa)
- HisG, ATP phosphoribosyltransferase (COG0040; EC 2.4.2.17): AS9A_RS09635 (WP_041451760.1, 282 aa)
- HisI2, Phosphoribosyl-ATP pyrophosphohydrolase (COG0140; EC 3.6.1.31): AS9A_RS09630 (WP_041451759.1, 87 aa)
- HisI1, Phosphoribosyl-AMP cyclohydrolase (COG0139; EC 3.5.4.19): AS9A_RS06995 (WP_013806248.1, 120 aa)
- HisA, Phosphoribosylformimino-5-aminoimidazole carboxamide ribonucleotide (ProFAR) isomerase (COG0106; EC 5.3.1.16): AS9A_RS06980 (WP_013806245.1, 244 aa)
- HisF, Imidazole glycerol-phosphate, synthase subunit (COG0107; EC 4.3.2.10): AS9A_RS06990 (WP_013806247.1, 257 aa)
- HisH, Imidazole glycerol-phosphate synthase, glutamine amidotransferase subunit (COG0118; EC 4.3.2.10): AS9A_RS06970 (WP_041450925.1, 211 aa)
- HisB2, Imidazole glycerol-phosphate dehydratase (COG0131; EC 4.2.1.19): AS9A_RS06960 (WP_013806241.1, 204 aa)
- HIS2, Histidinol phosphatase, PHP family (COG1387; EC 3.1.3.15): AS9A_RS21115 (WP_013809198.1, 334 aa)
- HisD, Histidinol dehydrogenase (COG0141; EC 1.1.1.23): AS9A_RS06950 (WP_013806239.1, 446 aa)
Not found in this genome: HisB1/GmhB (COG0241)

Pathway or system: Histidine biosynthesis.
